MapMan bin: Enzyme classification > EC_1 oxidoreductases > EC_1.6 oxidoreductase acting on NADH or NADPH
Species: Medicago truncatula
Database: MapMan bin assignment (PLAZA 5.0)
Identifier: 50.1.6
Parent bin: Enzyme classification > EC_1 oxidoreductases

Genes assigned to this bin (1):
- Medtr4g114030
